Pathway: Benzoate degradation - Geobacillus sp. Y412MC52
KEGG pathway gya00362
Organism: Geobacillus sp. Y412MC52 (Prokaryotes > Bacteria > Bacilli > Geobacillus)
Projected from a reference pathway through KEGG orthologs, so not all of it need apply to this organism.
Class: Metabolism > Xenobiotics biodegradation and metabolism

## Reactions
  Cyclohexane-1-carboxylate => Cyclohexane-1-carbonyl-CoA. Cyclohexane-1-carboxylate + CoA + ATP <=> Cyclohexane-1-carbonyl-CoA + AMP + Diphosphate (R05620, EC 6.2.1.-). Catalysed by cyclohexanecarboxylate-CoA ligase: GYMC52_1415.
  Cyclohexane-1-carboxylate => trans-4-Hydroxycyclohexanecarboxylate. Cyclohexane-1-carboxylate + 2 Reduced ferredoxin + Oxygen + 2 H+ <=> trans-4-Hydroxycyclohexanecarboxylate + 2 Oxidized ferredoxin + H2O (R13327, EC 1.14.15.40). Catalysed by ferredoxin, 2Fe-2S: GYMC52_0830.
  2-Hydroxy-2,4-pentadienoate => 4-Hydroxy-2-oxopentanoate. 2-Hydroxy-2,4-pentadienoate + H2O <=> 4-Hydroxy-2-oxopentanoate (R02601, EC 4.2.1.80). Catalysed by 2-keto-4-pentenoate hydratase: GYMC52_1424.
  4-Hydroxy-2-oxopentanoate => Acetaldehyde + Pyruvate. Acetaldehyde + Pyruvate <=> 4-Hydroxy-2-oxopentanoate (R00750, EC 4.1.3.39). Catalysed by 4-hydroxy-2-oxovalerate/4-hydroxy-2-oxohexanoate aldolase: GYMC52_1426.
  Acetaldehyde <=> Acetyl-CoA. Acetaldehyde + CoA + NAD+ <=> Acetyl-CoA + NADH + H+ (R00228, EC 1.2.1.10). Catalysed by acetaldehyde dehydrogenase: GYMC52_1425.
  2-Hydroxymuconate semialdehyde => 2-Hydroxymuconate. 2-Hydroxymuconate semialdehyde + NAD+ + H2O <=> 2-Hydroxymuconate + NADH + H+ (R02762, EC 1.2.1.85). Catalysed by aminomuconate-semialdehyde/2-hydroxymuconate-6-semialdehyde dehydrogenase: GYMC52_1423.
  2-Hydroxymuconate <=> gamma-Oxalocrotonate (R03966, EC 5.3.2.6). Catalysed by 4-oxalocrotonate tautomerase: GYMC52_1428, GYMC52_3497.
  gamma-Oxalocrotonate => 2-Hydroxy-2,4-pentadienoate. gamma-Oxalocrotonate <=> 2-Hydroxy-2,4-pentadienoate + CO2 (R02602, EC 4.1.1.77). Catalysed by 2-oxo-3-hexenedioate decarboxylase: GYMC52_1427.
  3-Oxoadipyl-CoA => Succinyl-CoA + Acetyl-CoA. Succinyl-CoA + Acetyl-CoA <=> CoA + 3-Oxoadipyl-CoA (R00829, EC 2.3.1.16). Catalysed by acetyl-CoA acyltransferase: GYMC52_1235, GYMC52_2813, GYMC52_3112.
  3-Hydroxypimeloyl-CoA => 3-Oxopimeloyl-CoA. 3-Hydroxypimeloyl-CoA + NAD+ <=> 3-Oxopimeloyl-CoA + NADH + H+ (R05305, EC 1.1.1.35). Catalysed by 3-hydroxyacyl-CoA dehydrogenase: GYMC52_3113.
  3-Oxopimeloyl-CoA => Glutaryl-CoA. 3-Oxopimeloyl-CoA + CoA <=> Glutaryl-CoA + Acetyl-CoA (R05586, EC 2.3.1.16). Catalysed by acetyl-CoA acyltransferase: GYMC52_1235, GYMC52_2813, GYMC52_3112.
  Crotonoyl-CoA => (S)-3-Hydroxybutanoyl-CoA. (S)-3-Hydroxybutanoyl-CoA <=> Crotonoyl-CoA + H2O (R03026, EC 4.2.1.17). Catalysed by enoyl-CoA hydratase: GYMC52_1994; enoyl-CoA hydratase: GYMC52_2723.
  (S)-3-Hydroxybutanoyl-CoA => Acetoacetyl-CoA. (S)-3-Hydroxybutanoyl-CoA + NADP+ <=> Acetoacetyl-CoA + NADPH + H+ (R01976, EC 1.1.1.157). Catalysed by 3-hydroxybutyryl-CoA dehydrogenase: GYMC52_1234, GYMC52_1407, GYMC52_1991, GYMC52_3484.
  Acetoacetyl-CoA => Acetyl-CoA. 2 Acetyl-CoA <=> CoA + Acetoacetyl-CoA (R00238, EC 2.3.1.16, 2.3.1.9). Catalysed by acetyl-CoA C-acetyltransferase: GYMC52_1626, GYMC52_3485; acetyl-CoA acyltransferase: GYMC52_1235, GYMC52_2813, GYMC52_3112.
  Glutaryl-CoA => Glutaconyl-1-CoA. Glutaryl-CoA + Acceptor <=> Glutaconyl-1-CoA + Reduced acceptor (R05579, EC 1.3.99.32). Catalysed by glutaryl-CoA dehydrogenase (non-decarboxylating): GYMC52_0449.
  3-Hydroxybenzoate => 2,5-Dihydroxybenzoate. 3-Hydroxybenzoate + Oxygen + NADH + H+ <=> 2,5-Dihydroxybenzoate + NAD+ + H2O (R02589, EC 1.14.13.24). Catalysed by 3-hydroxybenzoate 6-monooxygenase: GYMC52_1381.
